(R)-mevalonate biosynthesis in Darwinula stevensoni

Class: Metabolic intermediate biosynthesis. Proteins placed by automatic annotation (unreviewed entries).

Sub-pathway: (R)-mevalonate from acetyl-CoA
Step 2 of 3: hydroxymethylglutaryl-CoA synthase (EC 2.3.3.10). Genes: DSTB1V02_LOCUS275 (A0A7R8X3N1)
  acetoacetyl-CoA + acetyl-CoA + H2O = (3S)-3-hydroxy-3-methylglutaryl-CoA + CoA + H(+) [RHEA:10188]
Step 3 of 3: hydroxymethylglutaryl-CoA reductase (NADPH) (EC 1.1.1.34). Genes: DSTB1V02_LOCUS1847 (A0A7R8X194)
  (R)-mevalonate + 2 NADP(+) + CoA = (3S)-3-hydroxy-3-methylglutaryl-CoA + 2 NADPH + 2 H(+) [RHEA:15989]
